XMP biosynthesis via salvage pathway in Mesorhizobium kowhaii

Class: Purine metabolism. Proteins placed by automatic annotation (unreviewed entries).

Sub-pathway: XMP from xanthine
Step 1 of 1: xanthine phosphoribosyltransferase (EC 2.4.2.22); hypoxanthine phosphoribosyltransferase (EC 2.4.2.8). Genes: gpt (B5V02_01340, A0A2W7EAE0)
  XMP + diphosphate = xanthine + 5-phospho-alpha-D-ribose 1-diphosphate [RHEA:10800]
  GMP + diphosphate = guanine + 5-phospho-alpha-D-ribose 1-diphosphate [RHEA:25424]
  IMP + diphosphate = hypoxanthine + 5-phospho-alpha-D-ribose 1-diphosphate [RHEA:17973]
